BDNF-TrkB signaling
Organism: Bos taurus. WikiPathways WP3676.
This pathway was inferred from Homo sapiens pathway WP3676.gpml (WP3676_r139783) with a 97.0% conversion rate.
Classified as: signaling pathway; neuron; brain-derived neurotrophic factor signaling pathway

Brain-derived neurotrophic factor (BDNF) is an important neurotrophin for the regulation of synaptic activity. BDNF-TrkB signaling, TrkB being the receptor of BDNF, is involved in transcription, translation, and trafficking of proteins in the various stages of synaptic development and evidence indicates that it also plays a significant role in synaptic plasticity, the ability of synapses to strengthen or weaken over time. Synaptic plasticity has been associated with learning and memory development. These functions are carried out through three pathways: mitogen-activated protein kinase (MAPK), phospholipase CG (PLC/PLCG), and phosphatidylinositol 3-kinase (PI3K). Pi3K and MAPK have crucial roles in the protein translation and transport caused by synaptic activity. PLCG regulates intracellular levels of Ca²⁺, which drives gene transcription through cyclic AMP. Evidence strongly indicates that abnormal levels of BDNF leads to significant developmental and neurodegenerative diseases by disrupting neural development and function. An understanding of how the BDNF-TrkB pathway regulates synaptic activity and plasticity is essential to an understanding of how we can effectively treat genetic disruptions of this pathway that lead to terrible neurodevelopmental diseases.

Proteins on this pathway have targeted assays available via the CPTAC Assay Portal.

Steps of the pathway (the order is not curated; it follows the arrows of the diagram):
1. DLG4 [endoplasmic reticulum] leads to DLG4 [golgi apparatus] (promoted by AKT1)
2. DLG4 [golgi apparatus] + cAMP leads to DLG4:NTRK2 complex (promoted by NTRK2)
3. DLG4:NTRK2 complex leads to NTRK2:GRIN1:DLG4 complex (dashed line)
4. BDNF leads to NTRK2 (dashed line)
5. NTRK2 leads to SHC1:SOS1:GRB2:GAB2:GAB1 complex
6. NTRK2 leads to PLCG1
7. SHC1:SOS1:GRB2:GAB2:GAB1 complex leads to (NRAS, KRAS, HRAS)
8. (NRAS, KRAS, HRAS) leads to BRAF
9. (NRAS, KRAS, HRAS) leads to PIK3CG
10. BRAF leads to MAP2K1
11. MAP2K1 leads to MAPK1
12. MAPK1 leads to MKNK1
13. MAPK1 leads to RPS6KA1
14. MKNK1 leads to EIF4EBP1 (dashed line)
15. EIF4EBP1 -> (ARC, HOMER1, EEF2K, BDNF) (transcription/translation)
16. RPS6KA1 leads to CREB1
17. CREB1 -> (ARC, HOMER1, EEF2K, BDNF) (transcription/translation)
18. PIK3CG leads to AKT1
19. AKT1 inhibits TSC1:TSC2 complex
20. TSC1:TSC2 complex inhibits RHEB
21. RHEB leads to MTOR
22. MTOR leads to EIF4EBP1
23. MTOR leads to RPS6KB1
24. PLCG1 leads to DAG
25. PLCG1 leads to IP3
26. DAG leads to PKC
27. PKC leads to TRPC6:TRPC3 complex
28. TRPC6:TRPC3 complex leads to Ca²⁺
29. Ca²⁺ leads to BDNF (dashed line)
30. Ca²⁺ leads to ADCY1
31. ADCY1 leads to cAMP
32. cAMP leads to CREB1
33. IP3 leads to endoplasmic reticulum
34. endoplasmic reticulum leads to Ca²⁺

Gene products (33): EIF4EBP1, MAP2K1, DLG4, TSC1, CREB1, SHC1, SOS1, TRPC6, GRB2, NRAS, TSC2, BDNF, RHEB, PLCG1, RPS6KB1, ARC, GAB2, PIK3CG, AKT1, HOMER1, BRAF, MAPK1, EEF2K, RPS6KA1, MTOR, GAB1, MKNK1, TRPC3, NTRK2, ADCY1, GRIN1, KRAS, HRAS

Small molecules: DAG (Wikidata Q161466), cAMP (CHEBI:17489), Ca²⁺ (CHEBI:29108), IP3 (Chemspider 388562)

Diagram labels: Synapse; Golgi; (and transport of other synaptic proteins); Neuron
Notes on components:
- DAG: diacylglycerol
- IP3: Inositol 1, 4, 5- triphosphate
- PKC: protein kinase C
References:
- Yoshii A et al. (2010) Postsynaptic BDNF-TrkB signaling in synapse maturation, plasticity, and disease. Dev Neurobiol. PMID 20186705